C5-Branched dibasic acid metabolism - Olsenella sp. oral taxon 807
KEGG pathway olo00660
Organism: Olsenella sp. oral taxon 807 (Prokaryotes > Bacteria > Actinomycetota > Olsenella)
The steps and any description are KEGG's general ones. This genome's genes are matched to them by orthology.
Class: Metabolism > Carbohydrate metabolism

Isoleucine biosynthesis, pyruvate => 2-oxobutanoate (module M00535, partly present):
(1) Pyruvate => (R)-2-Methylmalate. Reaction R07399. No gene is listed for this step.
(2) (R)-2-Methylmalate <=> 2-Methylmaleate. (R)-2-Methylmalate <=> 2-Methylmaleate + H2O (R03896, EC 4.2.1.35). Catalysed by 3-isopropylmalate/(R)-2-methylmalate dehydratase large subunit: ADJ70_08720; 3-isopropylmalate/(R)-2-methylmalate dehydratase small subunit: leuD (ADJ70_08740).
(3) 2-Methylmaleate <=> D-erythro-3-Methylmalate. 2-Methylmaleate + H2O <=> D-erythro-3-Methylmalate (R03898, EC 4.2.1.35). Catalysed by 3-isopropylmalate/(R)-2-methylmalate dehydratase large subunit: ADJ70_08720; 3-isopropylmalate/(R)-2-methylmalate dehydratase small subunit: leuD.
(4) D-erythro-3-Methylmalate <=> 2-Oxobutanoate. 2-Oxobutanoate + CO2 + NADH + H+ <=> D-erythro-3-Methylmalate + NAD+ (R00994, EC 1.1.1.85). Catalysed by 3-isopropylmalate dehydrogenase: ADJ70_08745.

Further reactions:
  Pyruvate => (S)-2-Acetolactate. (S)-2-Acetolactate + CO2 <=> 2 Pyruvate (R00226, EC 2.2.1.6). Catalysed by acetolactate synthase I/II/III large subunit: ADJ70_08685, ADJ70_08700, ADJ70_13735; acetolactate synthase I/III small subunit: ADJ70_08690.
